Clusters of the STRING functional association network
Organism: Oryza glaberrima

Mostly uncharacterized, incl. E3 Ubiquitin ligase, and NatB complex: I1P537_ORYGL, I1PAJ9_ORYGL, I1PBG6_ORYGL, I1PJJ1_ORYGL, I1PX53_ORYGL, I1Q283_ORYGL, I1Q2Q0_ORYGL, I1QCJ8_ORYGL, I1QEG4_ORYGL, I1R248_ORYGL, I1R3U8_ORYGL
Mixed, incl. E3 Ubiquitin ligase, and cAMP-regulated phosphoprotein/endosulfine conserved region: I1PAJ9_ORYGL, I1PBG6_ORYGL, I1PX53_ORYGL, I1QCJ8_ORYGL, I1R3U8_ORYGL
Mixed, incl. Polyketide cyclase / dehydrase and lipid transport, and CASP-like protein 5: I1PKT0_ORYGL, I1PNE3_ORYGL, I1PW99_ORYGL, I1Q2P2_ORYGL, I1QHB1_ORYGL
Mixed, incl. Regulation of growth rate, and E3 ubiquitin-protein ligase PUB22/23/24-like: I1PD11_ORYGL, I1PDB4_ORYGL, I1PGR3_ORYGL, I1PGZ5_ORYGL, I1Q2G2_ORYGL
Mostly uncharacterized, incl. Phosphate-induced protein 1 conserved region, and Glycosyltransferase Family 4: I1P2C4_ORYGL, I1PCX1_ORYGL, I1PVK6_ORYGL, I1PXX7_ORYGL, I1Q8G3_ORYGL, I1QEF4_ORYGL, I1QIZ0_ORYGL, I1QPY9_ORYGL, I1QS94_ORYGL, I1QSY2_ORYGL, I1QX97_ORYGL
Mixed, incl. Glycosyltransferase Family 4, and Blue (type 1) copper protein, binding site: I1PCX1_ORYGL, I1Q8G3_ORYGL, I1QEF4_ORYGL, I1QIZ0_ORYGL, I1QSY2_ORYGL
Mixed, incl. Brassinosteroid receptor BRI1, island domain, and Longitudinal axis specification: I1PTU7_ORYGL, I1Q050_ORYGL, I1Q695_ORYGL, I1QHW6_ORYGL, I1R4X2_ORYGL
Mostly uncharacterized, incl. Negative cofactor 2 complex, and Phosphate-induced protein 1 conserved region: I1NQ18_ORYGL, I1NTJ9_ORYGL, I1NUH8_ORYGL, I1NX70_ORYGL, I1P8Q8_ORYGL, I1PAX8_ORYGL, I1PEP7_ORYGL, I1PG09_ORYGL, I1PH16_ORYGL, I1PVX2_ORYGL, I1QEP3_ORYGL, I1QTY9_ORYGL, I1QUR1_ORYGL, I1R2B0_ORYGL, I1R2B2_ORYGL, I1R788_ORYGL
Mixed, incl. Phosphate-induced protein 1 conserved region, and Protein of unknown function DUF3511: I1NUH8_ORYGL, I1NX70_ORYGL, I1PEP7_ORYGL, I1PG09_ORYGL, I1PH16_ORYGL, I1PVX2_ORYGL, I1QTY9_ORYGL, I1R2B0_ORYGL, I1R2B2_ORYGL, I1R788_ORYGL
Mixed, incl. Protein of unknown function DUF3511, and glycerol-3-phosphate 2-O-acyltransferase activity: I1NX70_ORYGL, I1PEP7_ORYGL, I1PG09_ORYGL, I1PH16_ORYGL, I1R788_ORYGL
Mixed, incl. Negative cofactor 2 complex, and Cellulase activity: I1NQ18_ORYGL, I1NTJ9_ORYGL, I1P8Q8_ORYGL, I1PAX8_ORYGL, I1QUR1_ORYGL
Mixed, incl. F-box protein AUF1-like, and At5g01610-like superfamily: I1NSP4_ORYGL, I1NW71_ORYGL, I1P8G0_ORYGL, I1PAT4_ORYGL, I1PZZ9_ORYGL
Mixed, incl. Negative regulation of cellulose biosynthetic process, and COBRA-like protein: I1NZ39_ORYGL, I1PPI4_ORYGL, I1PQY2_ORYGL, I1QDP2_ORYGL, I1QJL3_ORYGL, I1QMA4_ORYGL
Mixed, incl. NAC domain-containing protein SOG1-like, and Pyrimidine salvage: I1NQJ3_ORYGL, I1PGG6_ORYGL, I1QQR8_ORYGL, I1QTV6_ORYGL, I1R840_ORYGL
Mostly uncharacterized, incl. Uncharacterized GPI-anchored protein At1g61900-lke, and Protein of unknown function, DUF617: I1NSB2_ORYGL, I1P9E4_ORYGL, I1PH18_ORYGL, I1PPR1_ORYGL, I1PW26_ORYGL, I1Q596_ORYGL, I1Q7C9_ORYGL, I1QCN7_ORYGL, I1QSC9_ORYGL, I1QV39_ORYGL, I1R968_ORYGL
Mixed, incl. Uncharacterized GPI-anchored protein At1g61900-lke, and Xyloglucan fucosyltransferase: I1P9E4_ORYGL, I1PH18_ORYGL, I1Q7C9_ORYGL, I1QCN7_ORYGL, I1QSC9_ORYGL, I1QV39_ORYGL
Mixed, incl. GRAS domain family, and Protein of unknown function DUF868, plant: I1NNC4_ORYGL, I1NRP4_ORYGL, I1NS05_ORYGL, I1NSI5_ORYGL, I1NV77_ORYGL, I1NXI3_ORYGL, I1NXW0_ORYGL, I1P3T1_ORYGL, I1PAP1_ORYGL, I1PD92_ORYGL, I1PGM6_ORYGL, I1PRG3_ORYGL, I1PRR6_ORYGL, I1PVY2_ORYGL, I1PVY4_ORYGL, I1Q2V3_ORYGL, I1Q4I8_ORYGL, I1Q4J3_ORYGL, I1Q4Z8_ORYGL, I1Q4Z9_ORYGL, I1QCJ9_ORYGL, I1QEW5_ORYGL, I1QGR2_ORYGL, I1QKC7_ORYGL, I1QNG7_ORYGL, I1R2B1_ORYGL, I1R3V9_ORYGL, I1R6L3_ORYGL
Mostly uncharacterized, incl. Acetyltransferase (GNAT) family, and F-box protein AUF1-like: I1NS05_ORYGL, I1NSI5_ORYGL, I1NXW0_ORYGL, I1P3T1_ORYGL, I1PGM6_ORYGL, I1PRG3_ORYGL, I1PRR6_ORYGL, I1PVY2_ORYGL, I1Q2V3_ORYGL, I1Q4J3_ORYGL, I1Q4Z8_ORYGL, I1Q4Z9_ORYGL, I1QCJ9_ORYGL, I1QEW5_ORYGL, I1QGR2_ORYGL, I1QNG7_ORYGL, I1R2B1_ORYGL, I1R3V9_ORYGL
Mostly uncharacterized, incl. F-box protein AUF1-like, and Protein of unknown function, DUF617: I1NS05_ORYGL, I1P3T1_ORYGL, I1PGM6_ORYGL, I1PRG3_ORYGL, I1PRR6_ORYGL, I1Q4J3_ORYGL, I1Q4Z9_ORYGL, I1QEW5_ORYGL, I1QGR2_ORYGL, I1QNG7_ORYGL, I1R2B1_ORYGL
Mixed, incl. Protein of unknown function, DUF617, and Protein of unknown function DUF868, plant: I1PGM6_ORYGL, I1PRG3_ORYGL, I1PRR6_ORYGL, I1Q4Z9_ORYGL, I1QEW5_ORYGL, I1R2B1_ORYGL
Mixed, incl. Malectin domain, and Leucine Rich repeat: I1NLQ4_ORYGL, I1PJJ7_ORYGL, I1PPX1_ORYGL, I1QX23_ORYGL, I1QY49_ORYGL
Mixed, incl. Acetyltransferase (GNAT) family, and DESIGUAL/Modifying wall lignin-1/2: I1NSI5_ORYGL, I1NXW0_ORYGL, I1PVY2_ORYGL, I1Q2V3_ORYGL, I1Q4Z8_ORYGL, I1QCJ9_ORYGL, I1R3V9_ORYGL
Mixed, incl. Protein of unknown function (DUF1218), and Protein of unknown function DUF868, plant: I1NNC4_ORYGL, I1NRP4_ORYGL, I1NV77_ORYGL, I1NXI3_ORYGL, I1PAP1_ORYGL, I1PD92_ORYGL, I1PVY4_ORYGL, I1Q4I8_ORYGL, I1QKC7_ORYGL, I1R6L3_ORYGL
Mixed, incl. Protein of unknown function (DUF1218), and Auxin responsive protein: I1NV77_ORYGL, I1NXI3_ORYGL, I1PVY4_ORYGL, I1Q4I8_ORYGL, I1R6L3_ORYGL
Mixed, incl. Asymmetric cell division, and F-box protein AUF1-like: I1NPQ8_ORYGL, I1NSL4_ORYGL, I1NXL7_ORYGL, I1PS01_ORYGL, I1Q7M1_ORYGL, I1QBS6_ORYGL, I1QX91_ORYGL
Protein of unknown function, DUF538, and Protein EXORDIUM-like: I1Q0Q7_ORYGL, I1Q7M0_ORYGL, I1QBD4_ORYGL, I1R1D7_ORYGL, I1R5I6_ORYGL
Mixed, incl. Plantacyanin, and Protein of unknown function (DUF1677): I1NYA3_ORYGL, I1NZ46_ORYGL, I1P3X3_ORYGL, I1P7T3_ORYGL, I1P7U2_ORYGL, I1PEW7_ORYGL, I1PRB7_ORYGL, I1PWK7_ORYGL, I1PXB8_ORYGL, I1PXD2_ORYGL, I1PYL2_ORYGL, I1PZ86_ORYGL, I1Q778_ORYGL, I1QEA4_ORYGL, I1QF38_ORYGL, I1R252_ORYGL
Mixed, incl. Plantacyanin, and Gastrulation: I1NYA3_ORYGL, I1NZ46_ORYGL, I1P3X3_ORYGL, I1P7T3_ORYGL, I1P7U2_ORYGL, I1PRB7_ORYGL, I1PXB8_ORYGL, I1Q778_ORYGL, I1QEA4_ORYGL, I1R252_ORYGL
Mixed, incl. Gastrulation, and Uncharacterized membrane protein At3g27390-like: I1P3X3_ORYGL, I1P7T3_ORYGL, I1PRB7_ORYGL, I1Q778_ORYGL, I1QEA4_ORYGL
Mixed, incl. Plantacyanin, and Senescence regulator: I1NYA3_ORYGL, I1NZ46_ORYGL, I1P7U2_ORYGL, I1PXB8_ORYGL, I1R252_ORYGL
Mixed, incl. Transcription factor FAMA/SPEECHLESS/MUTE, and Plantacyanin: I1PEW7_ORYGL, I1PWK7_ORYGL, I1PXD2_ORYGL, I1PYL2_ORYGL, I1PZ86_ORYGL
Mixed, incl. Arbuscular mycorrhizal association, and Tapetum determinant 1: I1NUG0_ORYGL, I1P7X6_ORYGL, I1PN24_ORYGL, I1PU12_ORYGL, I1PWR0_ORYGL, I1PX03_ORYGL, I1PXI8_ORYGL, I1QB87_ORYGL, I1QTA2_ORYGL, I1QUG2_ORYGL, I1R793_ORYGL
Mixed, incl. Arbuscular mycorrhizal association, and Protein of unknown function (DUF1639): I1P7X6_ORYGL, I1PN24_ORYGL, I1PX03_ORYGL, I1PXI8_ORYGL, I1QUG2_ORYGL, I1R793_ORYGL
Mixed, incl. Tapetum determinant 1, and Protein MIZU-KUSSEI 1-like, plant: I1NUG0_ORYGL, I1PU12_ORYGL, I1PWR0_ORYGL, I1QB87_ORYGL, I1QTA2_ORYGL
Mostly uncharacterized, incl. S-locus-specific glycoprotein/EP1, and Acetyltransferase (GNAT) family: I1NU39_ORYGL, I1NX71_ORYGL, I1PE15_ORYGL, I1PFS4_ORYGL, I1PGE2_ORYGL, I1PLG9_ORYGL, I1PNN2_ORYGL, I1PVE2_ORYGL, I1PZ02_ORYGL, I1Q322_ORYGL, I1Q8F9_ORYGL, I1Q8H2_ORYGL, I1QC50_ORYGL, I1QCN9_ORYGL, I1QIQ6_ORYGL, I1QPJ5_ORYGL, I1QPP0_ORYGL, I1QQ63_ORYGL, I1QVT7_ORYGL, I1R5B8_ORYGL
Mostly uncharacterized, incl. S-locus-specific glycoprotein/EP1, and AIR12, DOMON domain: I1NU39_ORYGL, I1PE15_ORYGL, I1PGE2_ORYGL, I1PNN2_ORYGL, I1Q8F9_ORYGL, I1Q8H2_ORYGL, I1QC50_ORYGL, I1QIQ6_ORYGL, I1QPP0_ORYGL, I1QQ63_ORYGL, I1R5B8_ORYGL
Mixed, incl. S-locus-specific glycoprotein/EP1, and AIR12, DOMON domain: I1NU39_ORYGL, I1PGE2_ORYGL, I1Q8H2_ORYGL, I1QC50_ORYGL, I1QQ63_ORYGL, I1R5B8_ORYGL
Mixed, incl. PADRE domain, and Small auxin-up RNA: I1PE15_ORYGL, I1PNN2_ORYGL, I1Q8F9_ORYGL, I1QIQ6_ORYGL, I1QPP0_ORYGL
Mixed, incl. Acetyltransferase (GNAT) family, and Small auxin-up RNA: I1NX71_ORYGL, I1PFS4_ORYGL, I1PVE2_ORYGL, I1PZ02_ORYGL, I1QVT7_ORYGL
Mixed, incl. Coactivator CBP, KIX domain superfamily, and Protein MIZU-KUSSEI 1-like, plant: I1NXK5_ORYGL, I1P2T2_ORYGL, I1Q7R2_ORYGL, I1QJG1_ORYGL, I1QKA7_ORYGL
